Amino acids and related molecules in Rheinheimera salexigens KH87
Subsystem of EMBL GEMs Rheinheimera salexigens KH87, a genome-scale metabolic model of Rheinheimera salexigens KH87. It holds 3 reactions and 2 genes.
The model file names no subsystems; reactions are grouped by the subsystem or pathway that their identifiers have in BiGG, VMH, KEGG or MetaCyc, so a group may be only a fragment of its pathway.

reaction | equation | compartment | EC | gene rule | PMID
Dihydroxy acid dehydratase  2 3 dihydroxy 3 methylpentanoate | (R)-2,3-Dihydroxy-3-methylpentanoate -> H2O + R 2 Oxo 3 methylpentanoate | cytosol | - | - | -
Isoleucine dehydrogenase | H2O + L-Isoleucine + NAD+ <-> H+ + NADH + Ammonium + R 2 Oxo 3 methylpentanoate | cytosol | 1.4.1.20, 1.4.1.9 | WP_070050751.1 | -
Ornithine carbamoyltransferase | Carbamoyl phosphate + L Ornithine <-> L-Citrulline + H+ + Phosphate | cytosol | 2.1.3.3 | WP_070048568.1 | -